Integrated stress response (ISR) signaling pathway - Hyperthermus butylicus
KEGG pathway hbu04156
Organism: Hyperthermus butylicus (Prokaryotes > Archaea > Thermoproteota > Hyperthermus)
Derived from the reference map by orthology, which does not show that the pathway is active here.
Class: Cellular Processes > Cell growth and death

[Genes]
  Hbut_1640: translation initiation factor 2 alpha [K03237]
  Hbut_1086: translation initiation factor 2, beta subunit [K03238]
  Hbut_0441: translation initiation factor 2 gamma subunit [K03242]
  Hbut_0499: putative translation initiation factor eIF-2B subunit 2 [K03680]
  Hbut_1118: tRNA-Met [K14230]
  Hbut_1129: tRNA-Met [K14230]
  Hbut_1616: tRNA-Met [K14230]
  Hbut_0481: Thermosome beta subunit [K04077; EC 5.6.1.7]
  Hbut_0918: Thermosome alpha subunit [K04077; EC 5.6.1.7]
